Organism: Bergeyella zoohelcum ATCC 43767. Proteins placed by automatic annotation (unreviewed entries).

Sub-pathway: L-glutamate from L-proline
Step 2 of 2: L-glutamate gamma-semialdehyde dehydrogenase (EC 1.2.1.88). Genes: HMPREF9699_01409 (K1LIY3)
  L-glutamate 5-semialdehyde + NAD(+) + H2O = L-glutamate + NADH + 2 H(+) [RHEA:30235]

Pathway: L-proline degradation into L-glutamate (amino-acid degradation) in Bergeyella zoohelcum ATCC 43767.
